Organism: Scopulibacillus darangshiensis. Proteins placed by automatic annotation (unreviewed entries).

Sub-pathway: sn-glycerol 3-phosphate from glycerol
Step 1 of 1: glycerol kinase (EC 2.7.1.30). Genes: glpK (EV207_11937, A0A4V2SMB1)
  glycerol + ATP = sn-glycerol 3-phosphate + ADP + H(+) [RHEA:21644]

Sub-pathway: glycerone phosphate from sn-glycerol 3-phosphate (anaerobic route)
Step 1 of 1: glycerol-3-phosphate dehydrogenase (EC 1.1.5.3). Genes: EV207_1318 (A0A4R2NNZ9), EV207_11938 (A0A4R2NX49)
  a quinone + sn-glycerol 3-phosphate = dihydroxyacetone phosphate + a quinol [RHEA:18977]

Pathway: glycerol degradation via glycerol kinase pathway (polyol metabolism) in Scopulibacillus darangshiensis.
